Plant-pathogen interaction - Gossypium hirsutum (upland cotton) (part 2 of 2)
KEGG pathway ghi04626
Organism: Gossypium hirsutum (upland cotton) (Eukaryotes > Plants > Eudicots > Mallow family)
The steps and any description are KEGG's general ones. This genome's genes are matched to them by orthology.

[Genes]
107914674: calmodulin-like protein 7 [K13448]
107958815: calmodulin-like protein 30 [K13448]
107921829: probable calcium-binding protein CML21 [K13448]
107911256: probable calcium-binding protein CML15 [K13448]
107936324: probable calcium-binding protein CML22 isoform X1 [K13448]
107938561: probable calcium-binding protein CML11 [K13448]
107936609: probable calcium-binding protein CML23 [K13448]
107936624: probable calcium-binding protein CML28 [K13448]
107920905: probable calcium-binding protein CML35 [K13448]
107943010: probable calcium-binding protein CML41 [K13448]
107946292: probable calcium-binding protein CML25 [K13448]
107949031: probable calcium-binding protein CML48 [K13448]
107941607: calmodulin-like protein 8 [K13448]
107960386: probable calcium-binding protein CML44 [K13448]
107910175: probable calcium-binding protein CML41 [K13448]
107891349: probable calcium-binding protein CML35 [K13448]
107913255: caltractin-like [K13448]
107913258: calmodulin-like protein 30 [K13448]
107946953: probable calcium-binding protein CML13 [K13448]
107955706: probable calcium-binding protein CML25 [K13448]
107903399: probable calcium-binding protein CML21 [K13448]
107928447: calmodulin-like protein 11 [K13448]
107935246: probable calcium-binding protein CML25 [K13448]
107926493: putative calcium-binding protein CML23 [K13448]
107926528: probable calcium-binding protein CML41 [K13448]
107927660: calmodulin-like protein 8 [K13448]
107930954: probable calcium-binding protein CML27 [K13448]
107914827: probable calcium-binding protein CML22 isoform X1 [K13448]
107915984: calmodulin-like protein 8 [K13448]
107921007: probable calcium-binding protein CML35 [K13448]
107890658: probable calcium-binding protein CML13 [K13448]
107892977: polcalcin Ole e 3-like [K13448]
107896905: probable calcium-binding protein CML41 [K13448]
107896932: calmodulin-like protein 7 [K13448]
107907794: caltractin-like [K13448]
107942019: probable calcium-binding protein CML18 [K13448]
107943447: probable calcium-binding protein CML13 [K13448]
107946673: probable calcium-binding protein CML11 [K13448]
107932486: probable calcium-binding protein CML48 [K13448]
107933588: probable calcium-binding protein CML11 [K13448]
107904679: probable calcium-binding protein CML27 [K13448]
107908223: calmodulin-like protein 30 [K13448]
107954981: calmodulin-like protein 3 [K13448]
107887231: probable calcium-binding protein CML27 [K13448]
107905948: probable calcium-binding protein CML13 [K13448]
107908283: probable calcium-binding protein CML25 [K13448]
107927424: calmodulin-like protein 7 [K13448]
107923127: probable calcium-binding protein CML27 [K13448]
107956997: calcium-binding protein CML38-like [K13448]
107908351: probable calcium-binding protein CML44 [K13448]
107954660: calmodulin-like protein 3 [K13448]
107910278: probable calcium-binding protein CML43 [K13448]
107938698: calmodulin-like protein 7 [K13448]
107951355: probable calcium-binding protein CML43 [K13448]
107952538: probable calcium-binding protein CML15 [K13448]
107952579: probable calcium-binding protein CML44 [K13448]
107945674: probable calcium-binding protein CML41 [K13448]
107911254: putative calcium-binding protein CML19 [K13448]
107923037: putative calcium-binding protein CML19 [K13448]
107929031: calmodulin-like protein 11 [K13448]
107916025: calmodulin-like protein 8 [K13448]
107941971: putative calcium-binding protein CML19 [K13448]
107941041: putative calcium-binding protein CML19 [K13448]
107915863: putative calcium-binding protein CML19 [K13448]
121229458: probable calcium-binding protein CML44 [K13448]
121229519: probable calcium-binding protein CML44 [K13448]
121231825: calmodulin-like protein 3 [K13448]
107908484: probable calcium-binding protein CML27 [K13448]
107926466: putative calcium-binding protein CML23 [K13448]
121203078: calmodulin-like protein 30 [K13448]
121208288: caltractin [K13448]
121209530: probable calcium-binding protein CML13 [K13448]
121209887: probable calcium-binding protein CML41 [K13448]
121210993: probable calcium-binding protein CML25 [K13448]
121212205: calmodulin-like protein 30 [K13448]
121213980: probable calcium-binding protein CML44 [K13448]
107933448: NO-associated protein 1, chloroplastic\/mitochondrial isoform X1 [K13427]
107955121: NO-associated protein 1, chloroplastic\/mitochondrial-like [K13427]
107900875: mitogen-activated protein kinase homolog MMK2-like [K20600; EC 2.7.11.24]
107923741: mitogen-activated protein kinase 4-like [K20600; EC 2.7.11.24]
107940395: mitogen-activated protein kinase homolog MMK2 [K20600; EC 2.7.11.24]
107945951: mitogen-activated protein kinase 4 [K20600; EC 2.7.11.24]
107954530: LOW QUALITY PROTEIN: mitogen-activated protein kinase homolog MMK2 [K20600; EC 2.7.11.24]
107955272: mitogen-activated protein kinase 4 [K20600; EC 2.7.11.24]
107955273: mitogen-activated protein kinase homolog MMK2-like [K20600; EC 2.7.11.24]
107886446: receptor kinase-like protein Xa21 isoform X1 [K13420; EC 2.7.11.1]
107901844: LOW QUALITY PROTEIN: LRR receptor-like serine/threonine-protein kinase FLS2 [K13420; EC 2.7.11.1]
107904335: probable LRR receptor-like serine/threonine-protein kinase At3g47570 isoform X1 [K13420; EC 2.7.11.1]
107934650: receptor kinase-like protein Xa21 isoform X1 [K13420; EC 2.7.11.1]
107928038: LRR receptor-like serine/threonine-protein kinase EFR isoform X1 [K13420; EC 2.7.11.1]
107942093: LRR receptor-like serine/threonine-protein kinase GSO1 isoform X2 [K13420; EC 2.7.11.1]
107949187: BRASSINOSTEROID INSENSITIVE 1-associated receptor kinase 1 isoform X2 [K13416; EC 2.7.10.1, 2.7.11.1]
107899575: BRASSINOSTEROID INSENSITIVE 1-associated receptor kinase 1-like precursor [K13416; EC 2.7.10.1, 2.7.11.1]
107894629: BRASSINOSTEROID INSENSITIVE 1-associated receptor kinase 1-like [K13416; EC 2.7.10.1, 2.7.11.1]
107893994: BRASSINOSTEROID INSENSITIVE 1-associated receptor kinase 1 [K13416; EC 2.7.10.1, 2.7.11.1]
107940746: BRASSINOSTEROID INSENSITIVE 1-associated receptor kinase 1-like precursor [K13416; EC 2.7.10.1, 2.7.11.1]
107919766: BRASSINOSTEROID INSENSITIVE 1-associated receptor kinase 1-like precursor [K13416; EC 2.7.10.1, 2.7.11.1]
107919768: BRASSINOSTEROID INSENSITIVE 1-associated receptor kinase 1-like precursor [K13416; EC 2.7.10.1, 2.7.11.1]
107898915: BRASSINOSTEROID INSENSITIVE 1-associated receptor kinase 1-like precursor [K13416; EC 2.7.10.1, 2.7.11.1]
107898916: BRASSINOSTEROID INSENSITIVE 1-associated receptor kinase 1-like [K13416; EC 2.7.10.1, 2.7.11.1]
107949645: elongation factor Tu, chloroplastic [K02358]
107886217: elongation factor Tu, chloroplastic [K02358]
107930346: elongation factor Tu, mitochondrial [K02358]
107936898: elongation factor Tu, mitochondrial [K02358]
107942035: mitogen-activated protein kinase kinase kinase 1 [K13414; EC 2.7.11.25]
107951438: mitogen-activated protein kinase kinase kinase 1 [K13414; EC 2.7.11.25]
107910263: mitogen-activated protein kinase kinase kinase 1 [K13414; EC 2.7.11.25]
107924332: mitogen-activated protein kinase kinase kinase 1-like [K13414; EC 2.7.11.25]
107893314: mitogen-activated protein kinase kinase 6 [K04368; EC 2.7.12.2]
107932005: mitogen-activated protein kinase kinase 6 [K04368; EC 2.7.12.2]
107940146: mitogen-activated protein kinase kinase 6 isoform X1 [K04368; EC 2.7.12.2]
107932209: mitogen-activated protein kinase kinase 6-like isoform X1 [K04368; EC 2.7.12.2]
107960759: mitogen-activated protein kinase kinase 5-like [K13413; EC 2.7.12.2]
107906348: mitogen-activated protein kinase kinase 5 [K13413; EC 2.7.12.2]
107963220: mitogen-activated protein kinase kinase 4-like [K13413; EC 2.7.12.2]
121230801: mitogen-activated protein kinase kinase 4-like [K13413; EC 2.7.12.2]
107959059: mitogen-activated protein kinase 3-like [K20536; EC 2.7.11.24]
107906192: mitogen-activated protein kinase 3-like [K20536; EC 2.7.11.24]
107950317: mitogen-activated protein kinase 3 [K20536; EC 2.7.11.24]
121224226: mitogen-activated protein kinase 3-like [K20536; EC 2.7.11.24]
107910669: mitogen-activated protein kinase homolog D5 [K14512; EC 2.7.11.24]
107914583: mitogen-activated protein kinase homolog MMK1-like isoform X1 [K14512; EC 2.7.11.24]
107927498: mitogen-activated protein kinase homolog MMK1 [K14512; EC 2.7.11.24]
107896762: mitogen-activated protein kinase homolog MMK1 isoform X1 [K14512; EC 2.7.11.24]
107903096: mitogen-activated protein kinase homolog MMK1-like [K14512; EC 2.7.11.24]
107927416: mitogen-activated protein kinase homolog NTF4-like [K14512; EC 2.7.11.24]
107887044: mitogen-activated protein kinase homolog D5 [K14512; EC 2.7.11.24]
107899596: probable WRKY transcription factor 33 [K13424]
107927127: probable WRKY transcription factor 25 [K13424]
107935081: probable WRKY transcription factor 26 [K13424]
107948975: probable WRKY transcription factor 33 [K13424]
107900867: WRKY transcription factor 22-like [K13425]
107911499: WRKY transcription factor 22-like [K13425]
107924415: WRKY transcription factor 22-like [K13425]
121202801: WRKY transcription factor 22-like [K13425]
107949502: probable WRKY transcription factor 29 [K13426]
107952126: probable WRKY transcription factor 29 [K13426]
107937084: LOW QUALITY PROTEIN: glycerol kinase [K00864; EC 2.7.1.30]
107962991: glycerol kinase [K00864; EC 2.7.1.30]
107925418: basic form of pathogenesis-related protein 1-like [K13449]
107947413: pathogenesis-related protein 1-like [K13449]
107890298: pathogenesis-related protein 1-like [K13449]
107899771: pathogenesis-related protein 1-like [K13449]
107921823: basic form of pathogenesis-related protein 1-like [K13449]
107921901: basic form of pathogenesis-related protein 1-like [K13449]
107925405: basic form of pathogenesis-related protein 1-like [K13449]
107930025: pathogenesis-related protein 1B-like [K13449]
107932227: pathogenesis-related protein 1-like [K13449]
107941184: pathogenesis-related genes transcriptional activator PTI5-like [K13433]
107962153: pathogenesis-related genes transcriptional activator PTI5-like [K13433]
107953023: pto-interacting protein 1 [K13436; EC 2.7.11.1]
107911092: pto-interacting protein 1 isoform X1 [K13436; EC 2.7.11.1]
107927478: PTI1-like tyrosine-protein kinase 3 [K13436; EC 2.7.11.1]
107903775: PTI1-like tyrosine-protein kinase 3 [K13436; EC 2.7.11.1]
107914700: PTI1-like tyrosine-protein kinase 1 isoform X1 [K13436; EC 2.7.11.1]
107951539: pto-interacting protein 1 isoform X1 [K13436; EC 2.7.11.1]
107954390: pto-interacting protein 1 [K13436; EC 2.7.11.1]
107940501: PTI1-like tyrosine-protein kinase 3 [K13436; EC 2.7.11.1]
107902948: PTI1-like tyrosine-protein kinase 3 isoform X2 [K13436; EC 2.7.11.1]
107910528: pto-interacting protein 1 [K13436; EC 2.7.11.1]
107916853: pto-interacting protein 1 [K13436; EC 2.7.11.1]
107922758: pto-interacting protein 1 [K13436; EC 2.7.11.1]
121204907: pto-interacting protein 1-like [K13436; EC 2.7.11.1]
121206295: PTI1-like tyrosine-protein kinase 2 isoform X1 [K13436; EC 2.7.11.1]
107910066: RPM1-interacting protein 4 [K13456]
107925937: RPM1-interacting protein 4 [K13456]
107938993: RPM1-interacting protein 4 [K13456]
107962808: RPM1-interacting protein 4 [K13456]
107961948: RPM1-interacting protein 4 isoform X1 [K13456]
107944972: RPM1-interacting protein 4 [K13456]
107946788: disease resistance protein RPM1-like [K13457]
107946655: disease resistance protein RPM1-like [K13457]
107930282: cysteine and histidine-rich domain-containing protein RAR1 [K13458]
107890826: cysteine and histidine-rich domain-containing protein RAR1 isoform X1 [K13458]
107917913: protein SGT1 homolog B [K12795]
107914611: protein SGT1 homolog B isoform X1 [K12795]
107951829: protein SGT1 homolog B [K12795]
107944433: protein SGT1 homolog B [K12795]
107942356: protein SGT1 homolog B [K12795]
107940634: endoplasmin homolog [K09487]
107887391: heat shock protein 90-5, chloroplastic isoform X1 [K09487]
107940719: endoplasmin homolog [K09487]
107956257: heat shock protein 90-6, mitochondrial [K09487]
107938130: endoplasmin homolog [K09487]
107938131: endoplasmin homolog [K09487]
107918132: endoplasmin homolog [K09487]
107954949: heat shock protein 90-6, mitochondrial [K09487]
107936466: heat shock protein 90-5, chloroplastic isoform X1 [K09487]
121218137: endoplasmin homolog [K09487]
107919928: heat shock cognate protein 80 [K04079]
107944964: heat shock protein 83 [K04079]
107927140: heat shock protein 90-1 [K04079]
107947319: heat shock protein 83 [K04079]
107895167: heat shock cognate protein 80 [K04079]
107926191: heat shock cognate protein 80-like [K04079]
107944565: heat shock protein 83 [K04079]
107919478: LOW QUALITY PROTEIN: heat shock cognate protein 80 [K04079]
107919479: heat shock cognate protein 80 [K04079]
107922010: heat shock cognate protein 80 [K04079]
107926182: heat shock cognate protein 80-like [K04079]
121206214: heat shock cognate protein 80-like [K04079]
107907127: disease resistance protein RPS2-like [K13459]
107895553: probable disease resistance protein At5g43730 [K13459]
107895555: disease resistance protein At4g27190-like [K13459]
107902224: disease resistance protein At4g27190-like [K13459]
107902228: disease resistance protein At4g27190-like [K13459]
107902229: probable disease resistance protein At4g27220 [K13459]
107902239: probable disease resistance protein At1g61300 [K13459]
107902245: disease resistance protein At4g27190-like [K13459]
107902248: disease resistance protein At4g27190-like [K13459]
107902257: disease resistance protein At4g27190-like [K13459]
107902258: disease resistance protein At4g27190-like [K13459]
107902259: disease resistance protein At4g27190-like [K13459]
107902261: disease resistance protein At4g27190-like [K13459]
107902263: probable disease resistance protein At1g61300 [K13459]
107902266: disease resistance protein At4g27190-like [K13459]
107902246: disease resistance protein At4g27190-like [K13459]
107903574: disease resistance protein At4g27190-like [K13459]
107903581: probable disease resistance protein At1g61300 [K13459]
107903585: disease resistance protein At4g27190-like [K13459]
107903589: disease resistance protein At4g27190-like [K13459]
107903591: disease resistance protein At4g27190-like [K13459]
107903610: disease resistance protein At4g27190-like [K13459]
107903619: probable disease resistance protein At1g61300 [K13459]
107903635: probable disease resistance protein At1g61300 [K13459]
107902585: probable disease resistance protein At4g27220 [K13459]
107902717: probable disease resistance protein At4g27220 [K13459]
107928252: probable disease resistance protein At4g27220 [K13459]
107932738: disease resistance protein SUMM2-like [K13459]
107943972: probable disease resistance protein At4g27220 [K13459]
107933888: disease resistance protein SUMM2-like [K13459]
107933895: disease resistance protein At4g27190-like [K13459]
107933912: putative disease resistance protein At4g10780 [K13459]
107933933: disease resistance protein SUMM2-like isoform X1 [K13459]
107937374: probable disease resistance protein At1g12290 isoform X1 [K13459]
107937375: probable disease resistance protein At1g12290 [K13459]
107942982: probable disease resistance protein At1g61300 [K13459]
107942984: probable disease resistance protein At4g27220 [K13459]
107944017: probable disease resistance protein At4g27220 [K13459]
107948658: probable disease resistance protein At4g27220 [K13459]
107948675: probable disease resistance protein At1g61300 [K13459]
107939878: disease resistance protein At4g27190-like [K13459]
107916637: probable disease resistance protein At1g61300 [K13459]
107927458: disease resistance protein At4g27190-like isoform X1 [K13459]
107928572: disease resistance protein At4g27190-like [K13459]
107929701: probable disease resistance protein At4g27220 [K13459]
107915481: disease resistance protein At4g27190-like [K13459]
107929706: putative disease resistance protein At4g10780 isoform X1 [K13459]
107929723: probable disease resistance protein At1g61300 isoform X1 [K13459]
107929733: probable disease resistance protein At4g27220 [K13459]
107942236: probable disease resistance protein At5g63020 [K13459]
107947757: probable disease resistance protein At1g61300 [K13459]
107929782: probable disease resistance protein At4g27220 [K13459]
107947965: disease resistance protein At4g27190-like [K13459]
107947969: disease resistance protein At4g27190-like [K13459]
107951782: disease resistance protein RPS2-like [K13459]
107955493: probable disease resistance protein At4g27220 [K13459]
107944739: probable disease resistance protein At1g61300 [K13459]
107928045: probable disease resistance protein At4g27220 [K13459]
107928078: probable disease resistance protein At4g27220 [K13459]
107928100: probable disease resistance protein At1g61300 [K13459]
107960152: probable disease resistance protein At4g27220 [K13459]
107929731: probable disease resistance protein At5g63020 [K13459]
107929732: probable disease resistance protein At4g27220 [K13459]
107933892: probable disease resistance protein At4g27220 [K13459]
107902903: disease resistance protein At4g27190 isoform X1 [K13459]
121223230: probable disease resistance protein At4g27220 [K13459]
107937733: LOW QUALITY PROTEIN: disease resistance protein RPS2-like [K13459]
107892063: serine/threonine-protein kinase PBS1 [K13430; EC 2.7.11.1]
107933106: serine/threonine-protein kinase PBS1 [K13430; EC 2.7.11.1]
107933113: serine/threonine-protein kinase PBS1 [K13430; EC 2.7.11.1]
107923293: probable serine/threonine-protein kinase PBL7 [K13430; EC 2.7.11.1]
107911736: probable serine/threonine-protein kinase PBL7 [K13430; EC 2.7.11.1]
107938096: probable serine/threonine-protein kinase PBL7 isoform X1 [K13430; EC 2.7.11.1]
107905240: serine/threonine-protein kinase PBS1 [K13430; EC 2.7.11.1]
107905242: serine/threonine-protein kinase PBS1 [K13430; EC 2.7.11.1]
107946860: protein EDS1L-like [K18875]
107933488: protein EDS1L-like [K18875]
107887300: cysteine protease RD19A [K01373; EC 3.4.22.41]
107953848: probable cysteine protease RD19B [K01373; EC 3.4.22.41]
107934535: probable cysteine protease RD19D [K01373; EC 3.4.22.41]
107915798: probable cysteine protease RD19D [K01373; EC 3.4.22.41]
107920206: cysteine proteinase RD19a-like precursor [K01373; EC 3.4.22.41]
107913542: cysteine protease RD19A [K01373; EC 3.4.22.41]
107908812: cysteine protease RD19A [K01373; EC 3.4.22.41]
107941581: cysteine proteinase 1-like [K01373; EC 3.4.22.41]
107910208: cysteine proteinase 15A [K01373; EC 3.4.22.41]
121222312: cysteine protease RD19A-like [K01373; EC 3.4.22.41]
107953001: 3-ketoacyl-CoA synthase 1 [K15397; EC 2.3.1.199]
107895836: 3-ketoacyl-CoA synthase 19-like isoform X1 [K15397; EC 2.3.1.199]
107915006: 3-ketoacyl-CoA synthase 11-like [K15397; EC 2.3.1.199]
107892085: 3-ketoacyl-CoA synthase 6-like [K15397; EC 2.3.1.199]
107893385: 3-ketoacyl-CoA synthase 10-like [K15397; EC 2.3.1.199]
107928537: 3-ketoacyl-CoA synthase 11 [K15397; EC 2.3.1.199]
107959894: 3-ketoacyl-CoA synthase 19 [K15397; EC 2.3.1.199]
107907251: 3-ketoacyl-CoA synthase 11 [K15397; EC 2.3.1.199]
107927815: 3-ketoacyl-CoA synthase 4 [K15397; EC 2.3.1.199]
107928898: 3-ketoacyl-CoA synthase 9 [K15397; EC 2.3.1.199]
107906172: 3-ketoacyl-CoA synthase 12-like [K15397; EC 2.3.1.199]
107910371: 3-ketoacyl-CoA synthase 1 [K15397; EC 2.3.1.199]
107909579: 3-ketoacyl-CoA synthase 6 [K15397; EC 2.3.1.199]
107917594: 3-ketoacyl-CoA synthase 1 [K15397; EC 2.3.1.199]
107925982: 3-ketoacyl-CoA synthase 19 [K15397; EC 2.3.1.199]
107933940: 3-ketoacyl-CoA synthase 6 [K15397; EC 2.3.1.199]
107922145: LOW QUALITY PROTEIN: 3-ketoacyl-CoA synthase 6 [K15397; EC 2.3.1.199]
107923297: 3-ketoacyl-CoA synthase 1 [K15397; EC 2.3.1.199]
107901193: 3-ketoacyl-CoA synthase 11 [K15397; EC 2.3.1.199]
107907434: 3-ketoacyl-CoA synthase 11 [K15397; EC 2.3.1.199]
107908784: 3-ketoacyl-CoA synthase 4 [K15397; EC 2.3.1.199]
107936954: 3-ketoacyl-CoA synthase 9 [K15397; EC 2.3.1.199]
107941561: 3-ketoacyl-CoA synthase 19 [K15397; EC 2.3.1.199]
107887123: LOW QUALITY PROTEIN: 3-ketoacyl-CoA synthase 4 [K15397; EC 2.3.1.199]
107954085: 3-ketoacyl-CoA synthase 12-like precursor [K15397; EC 2.3.1.199]
107945886: 3-ketoacyl-CoA synthase 1-like [K15397; EC 2.3.1.199]
107954422: 3-ketoacyl-CoA synthase 1 [K15397; EC 2.3.1.199]
107963574: 3-ketoacyl-CoA synthase 6 [K15397; EC 2.3.1.199]
107905432: 3-ketoacyl-CoA synthase 4 [K15397; EC 2.3.1.199]
107923876: 3-ketoacyl-CoA synthase 5 [K15397; EC 2.3.1.199]
107910190: 3-ketoacyl-CoA synthase 4 [K15397; EC 2.3.1.199]
107929116: 3-ketoacyl-CoA synthase 11 [K15397; EC 2.3.1.199]
107886641: 3-ketoacyl-CoA synthase 6 [K15397; EC 2.3.1.199]
107897760: 3-ketoacyl-CoA synthase 20 [K15397; EC 2.3.1.199]
107897764: 3-ketoacyl-CoA synthase 11 [K15397; EC 2.3.1.199]
107897788: 3-ketoacyl-CoA synthase 19 [K15397; EC 2.3.1.199]
107897789: 3-ketoacyl-CoA synthase 19 [K15397; EC 2.3.1.199]
107897791: 3-ketoacyl-CoA synthase 19 [K15397; EC 2.3.1.199]
107960424: 3-ketoacyl-CoA synthase 4 [K15397; EC 2.3.1.199]
107891913: 3-ketoacyl-CoA synthase 20 [K15397; EC 2.3.1.199]
107930666: 3-ketoacyl-CoA synthase 19 [K15397; EC 2.3.1.199]
107930667: 3-ketoacyl-CoA synthase 19 [K15397; EC 2.3.1.199]
107930681: 3-ketoacyl-CoA synthase 19-like [K15397; EC 2.3.1.199]
107925445: 3-ketoacyl-CoA synthase 6-like [K15397; EC 2.3.1.199]
121220002: 3-ketoacyl-CoA synthase 11-like [K15397; EC 2.3.1.199]
121225180: 3-ketoacyl-CoA synthase 10-like [K15397; EC 2.3.1.199]
121227211: 3-ketoacyl-CoA synthase 19-like [K15397; EC 2.3.1.199]
107900476: 3-ketoacyl-CoA synthase 19-like [K15397; EC 2.3.1.199]
107928804: 3-ketoacyl-CoA synthase 4-like [K15397; EC 2.3.1.199]
107932934: 3-ketoacyl-CoA synthase 12-like [K15397; EC 2.3.1.199]
107959078: 3-ketoacyl-CoA synthase 12-like [K15397; EC 2.3.1.199]
107962642: 3-ketoacyl-CoA synthase 11-like [K15397; EC 2.3.1.199]
107912606: WRKY transcription factor 1-like [K18834]
107952810: WRKY transcription factor 1 [K18834]
107954934: WRKY transcription factor 1 [K18834]
107923987: WRKY transcription factor 1 [K18834]
107920274: probable WRKY transcription factor 2 [K18835]
107959411: WRKY transcription factor SUSIBA2 [K18835]
107959492: WRKY transcription factor SUSIBA2 [K18835]
107912949: WRKY transcription factor SUSIBA2-like [K18835]
107919220: WRKY transcription factor SUSIBA2 [K18835]
107926307: probable WRKY transcription factor 2 [K18835]
107954012: receptor-like protein EIX2 [K13466]
121232135: chitin elicitor receptor kinase 1-like [K13429]
107925049: lysM domain receptor-like kinase 3 isoform X1 [K13429]
121219387: lysM domain receptor-like kinase 3 [K13429]
107912640: chitin elicitor receptor kinase 1 [K13429]
107935365: chitin elicitor receptor kinase 1-like [K13429]

[Compounds on the reference map, across all species]
Hydrogen peroxide; Calcium cation; Nitric oxide; Superoxide; Hydroxyl radical

[Related pathways]
Endocytosis
